# Nitrogen metabolism - Amphiprion ocellaris (clown anemonefish)
KEGG pathway aoce00910
Organism: Amphiprion ocellaris (clown anemonefish) (Eukaryotes > Animals > Fishes > other Teleostei)
Genes are placed on KEGG's reference pathway by orthology. The organism may not use every step.
Class: Metabolism > Energy metabolism

The biological process of the nitrogen cycle is a complex interplay among different microorganisms catalyzing different reactions, where nitrogen is found in various oxidation states ranging from +5 in nitrate to -3 in ammonia. The core nitrogen cycle involves four reduction pathways and two oxidation pathways. Nitrogen fixation is the process of reducing atmospheric molecular nitrogen to ammonia, a biologically useful reduced form incorporated into amino acids and other vital compounds. The ability of fixing atmospheric nitrogen by the nitrogenase enzyme complex is present in restricted prokaryotes (diazotrophs). The other reduction pathways are assimilatory nitrate reduction and dissimilatory nitrate reduction both for conversion to ammonia, and denitrification. Denitrification is a respiration in which nitrate or nitrite is reduced as a terminal electron acceptor under low oxygen or anoxic conditions, producing gaseous nitrogen compounds (N2, NO and N2O) to the atmosphere. The two oxidation pathways are nitrification and anaerobic ammonium oxidation (anammox). Nitrification is the oxidation of ammonia (NH3) with oxygen into nitrite followed by the oxidation of nitrite into nitrate. The first step is performed by ammonia-oxidizing microorganisms (e.g., Nitrosomonas and Nitrosococcus) and the second step by nitrite-oxidizing microorganisms (e.g., Nitrobacter). Anammox is a biochemical process of oxidizing ammonium (NH4+) into dinitrogen gas (N2) using nitrite as an electron acceptor. It occurs in the anammoxosome, a membrane bound compartment inside the cytoplasm, of anammox bacteria (e.g., Planctomycetes).

## Reactions
* Ammonia => Carbamoyl phosphate. 2 ATP + Ammonia + CO2 + H2O <=> 2 ADP + Orthophosphate + Carbamoyl phosphate (R00149, EC 6.3.4.16). Catalysed by carbamoyl-phosphate synthase (ammonia): cps1 (111584991).
* Ammonia => L-Glutamine. ATP + L-Glutamate + Ammonia <=> ADP + Orthophosphate + L-Glutamine (R00253, EC 6.3.1.2). Catalysed by glutamine synthetase: 111570141, 111571551, glulb (111579947).
* L-Glutamate <=> Ammonia. L-Glutamate + NAD+ + H2O <=> 2-Oxoglutarate + Ammonia + NADH + H+ (R00243, EC 1.4.1.3). Catalysed by glutamate dehydrogenase (NAD(P)+): 111568543, glud1b (111577908).
* L-Glutamate <=> Ammonia. L-Glutamate + NADP+ + H2O <=> 2-Oxoglutarate + Ammonia + NADPH + H+ (R00248, EC 1.4.1.3). Catalysed by glutamate dehydrogenase (NAD(P)+): 111568543, glud1b.
* CO2 => HCO3-. HCO3- + H+ <=> CO2 + H2O (R10092, EC 4.2.1.1). Catalysed by carbonic anhydrase: ca14 (111562928), ca7 (111565055), car15 (111568398), ca5a (111568670), ca6 (111570052), ca8 (111582945), ca12 (111587904); carbonic anhydrase 2: 111569220, cahz (111570373); carbonic anhydrase 4: ca4a (111567944), ca4c (111580879), ca15b (111581594).
